# RrC654_p6 targets

Organism: Raphanus raphanistrum
Source: PlantRegMap
Method: promoter scan with the factor's binding motif, no further support

Genes with the motif in their promoter (481):
RrC12031_p1, RrC25500_p2, RrC1621_p4, RrC1549_p1, RrC121_p8, RrC1144_p2, RrC30402_p1, RrC670_p1, RrC20331_p1, RrC1584_p5, RrC19566_p1, RrC4_p2, RrC4304_p4, RrC350_p7, RrC7918_p3, RrC9430_p2, RrC11284_p1, RrC1454_p2, RrC4333_p3, RrC6408_p3, RrC454_p2, RrC28_p5, RrC36533_p1, RrC1428_p5, RrC6786_p3,
RrC16881_p1, RrC1909_p3, RrC7421_p2, RrC9803_p2, RrC1041_p4, RrC1752_p1, RrC3816_p2, RrC12146_p2, RrC2716_p1, RrC26085_p1, RrC4464_p1, RrC16881_p2, RrC10666_p2, RrC326_p3, RrC5620_p1, RrC3302_p2, RrC2636_p4, RrC1811_p3, RrC6079_p1, RrC16468_p1, RrC4554_p3, RrC126_p2, RrC1248_p1, RrC20500_p1, RrC281_p3,
RrC217_p8, RrC5157_p1, RrC1428_p4, RrC982_p3, RrC112_p1, RrC1821_p5, RrC2318_p2, RrC2636_p3, RrC3492_p3, RrC2761_p3, RrC2562_p3, RrC7952_p1, RrC3582_p2, RrC18618_p1, RrC17288_p1, RrC309_p3, RrC2548_p3, RrC21384_p1, RrC801_p7, RrC3232_p2, RrC8182_p3, RrC21065_p1, RrC5313_p2, RrC94_p5, RrC564_p1,
RrC16129_p2, RrC5765_p2, RrC2006_p3, RrC1916_p1, RrC2027_p2, RrC2275_p1, RrC603_p7, RrC6604_p3, RrC1652_p5, RrC1814_p4, RrC5174_p2, RrC2678_p3, RrC19518_p1, RrC13112_p1, RrC7547_p2, RrC1111_p3, RrC15_p17, RrC3901_p1, RrC3072_p2, RrC9335_p2, RrC147_p2, RrC19773_p1, RrC11379_p1, RrC6046_p1, RrC2392_p1,
RrC80_p11, RrC786_p1, RrC1283_p6, RrC21171_p2, RrC5880_p3, RrC357_p9, RrC18061_p1, RrC593_p1, RrC5013_p1, RrC587_p5, RrC1371_p2, RrC18713_p1, RrC637_p1, RrC169_p12, RrC3694_p3, RrC2188_p2, RrC19301_p1, RrC159_p7, RrC127_p7, RrC14052_p1, RrC12116_p1, RrC4095_p3, RrC11505_p1, RrC8036_p1, RrC7754_p1,
RrC5867_p2, RrC10214_p1, RrC21652_p1, RrC733_p4, RrC479_p1, RrC2196_p1, RrC2372_p2, RrC6455_p1, RrC17947_p1, RrC1584_p4, RrC23_p8, RrC12891_p2, RrC18678_p1, RrC9682_p2, RrC6615_p2, RrC1458_p1, RrC8692_p1, RrC235_p8, RrC10475_p2, RrC880_p2, RrC5321_p2, RrC15118_p1, RrC574_p2, RrC1861_p2, RrC601_p5,
RrC12042_p1, RrC1355_p5, RrC2069_p1, RrC2704_p1, RrC9550_p1, RrC4418_p3, RrC6138_p2, RrC1045_p3, RrC20843_p1, RrC4258_p1, RrC261_p5, RrC7316_p2, RrC1584_p6, RrC340_p6, RrC28369_p1, RrC5229_p2, RrC5556_p4, RrC47993_p1, RrC8393_p1, RrC45458_p1, RrC163_p1, RrC407_p10, RrC2137_p1, RrC5379_p3, RrC2117_p3,
RrC3908_p4, RrC16126_p1, RrC4023_p3, RrC1687_p1, RrC1980_p3, RrC1876_p1, RrC1877_p4, RrC15589_p3, RrC227_p8, RrC9477_p2, RrC1384_p5, RrC4726_p2, RrC10654_p2, RrC2804_p2, RrC61_p9, RrC3832_p2, RrC269_p6, RrC15572_p2, RrC3281_p1, RrC12020_p2, RrC351_p7, RrC812_p1, RrC6280_p2, RrC13707_p1, RrC3911_p2,
RrC4443_p1, RrC3597_p2, RrC87_p17, RrC3229_p3, RrC11712_p1, RrC8354_p2, RrC1253_p5, RrC10730_p3, RrC15188_p1, RrC219_p4, RrC9109_p2, RrC5499_p2, RrC10943_p1, RrC3995_p3, RrC4883_p3, RrC20832_p1, RrC44_p8, RrC152_p7, RrC4613_p1, RrC16055_p1, RrC5982_p1, RrC210_p6, RrC1658_p1, RrC2002_p4, RrC7626_p1,
RrC5824_p2, RrC9150_p1, RrC19324_p1, RrC308_p5, RrC8219_p1, RrC6965_p1, RrC24641_p1, RrC2322_p2, RrC23289_p2, RrC169_p13, RrC1153_p6, RrC36_p10, RrC13065_p2, RrC19869_p1, RrC20937_p1, RrC117_p5, RrC2259_p1, RrC21327_p1, RrC728_p7, RrC4713_p2, RrC26281_p1, RrC8437_p1, RrC352_p6, RrC8699_p2, RrC1347_p2,
RrC1128_p5, RrC4579_p2, RrC2165_p2, RrC2065_p1, RrC6661_p2, RrC942_p3, RrC10452_p1, RrC2928_p1, RrC12213_p1, RrC936_p8, RrC2721_p2, RrC3534_p2, RrC7868_p2, RrC329_p1, RrC5844_p1, RrC18698_p1, RrC3258_p2, RrC4528_p2, RrC1451_p4, RrC16356_p1, RrC18472_p1, RrC4025_p2, RrC3510_p2, RrC23_p7, RrC192_p3,
RrC5153_p2, RrC13092_p1, RrC17763_p1, RrC14174_p2, RrC1003_p1, RrC36153_p1, RrC182_p1, RrC8087_p3, RrC4938_p1, RrC7594_p1, RrC1595_p3, RrC5250_p3, RrC29806_p1, RrC224_p4, RrC17122_p1, RrC7690_p1, RrC688_p7, RrC19888_p1, RrC1484_p4, RrC16662_p1, RrC3896_p5, RrC29959_p1, RrC1895_p1, RrC28748_p1, RrC15794_p1,
RrC1160_p2, RrC38_p11, RrC8217_p1, RrC5950_p1, RrC2516_p2, RrC9571_p1, RrC5499_p1, RrC1039_p3, RrC10891_p2, RrC42842_p1, RrC8910_p2, RrC13928_p1, RrC134_p5, RrC101_p2, RrC22040_p1, RrC7423_p2, RrC7704_p3, RrC3056_p2, RrC455_p6, RrC362_p7, RrC4861_p3, RrC7148_p1, RrC1362_p4, RrC439_p2, RrC583_p2,
RrC3644_p3, RrC14083_p1, RrC4987_p1, RrC15769_p2, RrC1039_p1, RrC3187_p2, RrC21897_p1, RrC3709_p3, RrC3609_p4, RrC8983_p1, RrC4635_p1, RrC65_p11, RrC10412_p1, RrC224_p3, RrC5421_p4, RrC511_p5, RrC8114_p1, RrC9125_p1, RrC20343_p1, RrC5310_p4, RrC4110_p1, RrC1139_p2, RrC255_p6, RrC961_p3, RrC504_p4,
RrC3085_p2, RrC1495_p4, RrC1626_p1, RrC9444_p3, RrC6275_p2, RrC22906_p1, RrC400_p3, RrC12551_p3, RrC5979_p2, RrC18909_p1, RrC1141_p1, RrC10998_p2, RrC2723_p3, RrC1120_p3, RrC987_p6, RrC6814_p2, RrC1495_p3, RrC37525_p1, RrC1811_p4, RrC368_p6, RrC233_p10, RrC549_p7, RrC2893_p2, RrC9444_p2, RrC328_p1,
RrC11908_p1, RrC3739_p5, RrC5777_p4, RrC3839_p5, RrC111_p8, RrC3384_p1, RrC3260_p1, RrC3989_p1, RrC930_p6, RrC2788_p1, RrC24517_p2, RrC203_p1, RrC3481_p1, RrC15320_p3, RrC27289_p1, RrC5510_p4, RrC73_p9, RrC94_p2, RrC7886_p1, RrC87_p16, RrC14003_p2, RrC18345_p1, RrC19570_p1, RrC170_p11, RrC1821_p4,
RrC9925_p1, RrC4304_p1, RrC366_p6, RrC12224_p1, RrC7594_p2, RrC10323_p1, RrC1041_p3, RrC2312_p3, RrC2848_p3, RrC3834_p1, RrC6595_p1, RrC964_p3, RrC33_p4, RrC3918_p2, RrC2296_p1, RrC8929_p1, RrC356_p3, RrC24906_p1, RrC26687_p1, RrC9516_p1, RrC6624_p1, RrC949_p4, RrC22202_p1, RrC1876_p2, RrC7790_p1,
RrC2287_p2, RrC20876_p1, RrC2809_p2, RrC41844_p1, RrC3310_p1, RrC7099_p1, RrC340_p1, RrC154_p4, RrC3527_p1, RrC4507_p2, RrC4025_p1, RrC8930_p2, RrC7994_p1, RrC1127_p2, RrC26_p2, RrC3391_p3, RrC999_p5, RrC3522_p5, RrC84_p4, RrC7838_p2, RrC1031_p3, RrC444_p3, RrC75_p4, RrC6005_p1, RrC950_p5,
RrC17343_p1, RrC7741_p1, RrC10233_p1, RrC2234_p4, RrC436_p8, RrC761_p4, RrC14624_p1, RrC5423_p3, RrC1349_p5, RrC4096_p1, RrC806_p1, RrC1351_p4, RrC1642_p2, RrC10703_p1, RrC13016_p1, RrC2021_p7, RrC4447_p3, RrC12888_p2, RrC2184_p4, RrC4708_p1, RrC6954_p1, RrC4871_p2, RrC6361_p1, RrC2197_p1, RrC139_p5,
RrC11878_p2, RrC568_p4, RrC307_p5, RrC9929_p1, RrC720_p4, RrC6029_p1
